Phospholipid metabolism in Corynebacterium comes

Class: Lipid metabolism. Proteins placed by automatic annotation (unreviewed entries).

Other members. Genes: pgsA2 (CETAM_07960, A0A6B8W1P1)
